Organism: Spirodela polyrhiza
Source: MapMan bin assignment (MapMan store resource 545)

Genes assigned to this bin (2):
- spipo10g0054900
- spipo31g0012900

MapMan bin: Protein biosynthesis > ribosome biogenesis > small ribosomal subunit (SSU) > SSU proteome > component uS19
Identifier: 17.1.3.1.23
Parent bin: Protein biosynthesis > ribosome biogenesis > small ribosomal subunit (SSU) > SSU proteome
